Protein biosynthesis > ribosome biogenesis > large ribosomal subunit (LSU) > LSU proteome > component RPL35a
Phyllostachys edulis, MapMan bin assignment (PLAZA 5.0)

Identifier: 17.1.2.1.36
Parent bin: Protein biosynthesis > ribosome biogenesis > large ribosomal subunit (LSU) > LSU proteome

Genes assigned to this bin (5):
- PH02Gene01412
- PH02Gene02670
- PH02Gene09607
- PH02Gene18405
- PH02Gene49753
